Organism: Sphingobium chlorophenolicum L-1. Proteins placed by automatic annotation (unreviewed entries).

Sub-pathway: 7,8-diaminononanoate from 8-amino-7-oxononanoate (SAM route)
Step 1 of 1: adenosylmethionine--8-amino-7-oxononanoate transaminase (EC 2.6.1.62). Genes: bioA (Sphch_2392, F6EYA0)
  (8S)-8-amino-7-oxononanoate + S-adenosyl-L-methionine = S-adenosyl-4-methylsulfanyl-2-oxobutanoate + (7R,8S)-7,8-diammoniononanoate [RHEA:16861]

Sub-pathway: biotin from 7,8-diaminononanoate
Step 1 of 2: dethiobiotin synthase (EC 6.3.3.3). Genes: bioD (Sphch_2389, F6EY97)
  (7R,8S)-7,8-diammoniononanoate + CO2 + ATP = (4R,5S)-dethiobiotin + ADP + phosphate + 3 H(+) [RHEA:15805]
  (7R,8S)-8-amino-7-(carboxyamino)nonanoate + ATP = (4R,5S)-dethiobiotin + ADP + phosphate + H(+) [RHEA:63684]
Step 2 of 2: biotin synthase (EC 2.8.1.6). Genes: bioB (Sphch_0761, F6EZU5)
  (4R,5S)-dethiobiotin + (sulfur carrier)-SH + 2 reduced [2Fe-2S]-[ferredoxin] + 2 S-adenosyl-L-methionine = (sulfur carrier)-H + biotin + 2 5'-deoxyadenosine + 2 L-methionine + 2 oxidized [2Fe-2S]-[ferredoxin] [RHEA:22060]

Pathway: biotin biosynthesis (cofactor biosynthesis) in Sphingobium chlorophenolicum L-1.
